UDP-β-L-arabinose biosynthesis II (from β-L-arabinose)

Organism: Lactuca sativa
Source: LettuceCyc enzyme list, placed on PMN pathways by enzyme name (computationally predicted pathway/genome database)

Identifier: PWY-82
Synonyms: UDP-L-arabinose biosynthesis (salvage pathway)
Pathway class: UDP-sugar Biosynthesis
Evidence in the reference record: experimental
References: PMID 14426659, 10517829, 15326166

Summary (from the reference record of this pathway):
General Information: L-Arabinose, the 4-epimer of D-xylose, is a monosaccharide found primarily in plants. It is mainly present in cell wall polymers such as pectic (rhamnogalacturonan I, rhamnogalacturonan II) and hemicellulosic (xylan, xyloglucan) components, as well as in the glycosyl-moieties of proteins such as arabinogalactan proteins and extensions [PMID 10517829, 10640355]. Although little is known of the incorporation of arabinose into these polymers or the contribution of the arabinosyl-substituents to the functions of the wall polymers, it has been demonstrated that arabinose-containing polymers are derived from UDP-L-arabinose, the activated sugar used by arabinosyltransferases. The formation of UDP-L-arabinose occurs via two routes: a) a salvage pathway leading to the formation of UDP-L-arabinose from free arabinose (this pathway), and b) a de novo synthesis route involving the epimerisation of UDP-D-xylose by a UDP-D-xylose 4-epimerase (UDP-β-L-arabinose biosynthesis I (from UDP-α-D-xylose)). In plants, the primary role of the sugar salvage pathways is presumed to be in the recycling of sugars derived from the turnover of macromolecules such as polysaccharides, galactolipids and proteoglycans, which have sugar components. Key Notes on the Enzymes: Numerous bacterial, fungal, and mammalian sugar kinase genes have been isolated and have led to the identification of three evolutionarily distinct gene families: hexokinase, ribokinase and galactokinase families. In plants, few enzymes of the galactokinase have been described: both galactokinase and arabinokinase activities have been reported in cell-free preparations from seedlings of Phaseolus aureus [PMID 14426659, 165743]; additionally, the Arabidopsis thaliana ARA1 gene encoding an arabinose kinase (its activity was detected in crude extracts) has been cloned. The formation of UDP-L-arabinose at the end of the salvage pathway is achieved by a UDP-L-arabinose pyrophosphorylase. An enzyme with such activity has been purified from pea sprouts. This enzyme (USP for 'UDP-sugar pyrophosphorylase') was shown to have a broad range of monosaccharide substrates [PMID 15326166]. Important Note: In cell wall the majority of arabinose is in a furanose, not pyranose, configuration.

Steps:
1. β-L-arabinopyranose + ATP => β-L-arabinose 1-phosphate + ADP + H+ (EC 2.7.1.46; L-ARABINOKINASE-RXN)
   enzyme: arabinose kinase, encoded by LSAT_1_V5_GN_5_56521, LSAT_1_V5_GN_5_90100, LSAT_1_V5_GN_5_29660, LSAT_1_V5_GN_5_45060, LSAT_1_V5_GN_5_2240, LSAT_1_V5_GN_6_14080, LSAT_1_V5_GN_3_26460, LSAT_1_V5_GN_1_37340, LSAT_1_V5_GN_1_87560, LSAT_1_V5_GN_2_133241
2. H+ + β-L-arabinose 1-phosphate + UTP => UDP-β-L-arabinopyranose + diphosphate (EC 2.7.7.37; RXN-7401)
   no enzyme is linked to this step in the database

Genes (10): LSAT_1_V5_GN_5_56521, LSAT_1_V5_GN_5_90100, LSAT_1_V5_GN_5_29660, LSAT_1_V5_GN_5_45060, LSAT_1_V5_GN_5_2240, LSAT_1_V5_GN_6_14080, LSAT_1_V5_GN_3_26460, LSAT_1_V5_GN_1_37340, LSAT_1_V5_GN_1_87560, LSAT_1_V5_GN_2_133241
